Organism: Brassica oleracea
Source: MapMan bin assignment (PLAZA 5.0)

Genes assigned to this bin (1):
- BolC5t29858H

MapMan bin: Amino acid metabolism > degradation > aromatic amino acid > tyrosine > fumarylacetoacetate hydrolase (FAH)
Identifier: 4.2.8.4.4
Parent bin: Amino acid metabolism > degradation > aromatic amino acid > tyrosine
